Organism: Gossypium hirsutum
Source: MapMan bin assignment (PLAZA 5.0)

Genes assigned to this bin (2):
- Gohir.A10G002300
- Gohir.D10G002300

MapMan bin: Lipid metabolism > phytosterol biosynthesis > plant sterol pathway > sterol delta7 reductase
Identifier: 5.5.1.6
Parent bin: Lipid metabolism > phytosterol biosynthesis > plant sterol pathway
